4-amino-4-deoxy-beta-L-arabinose-lipid A biosynthesis in Buttiauxella brennerae ATCC 51605

Class: Lipopolysaccharide metabolism. Proteins placed by automatic annotation (unreviewed entries).

Other members. Genes: arnT (M975_1810, A0A1B7IQA6)
